Natural killer cell mediated cytotoxicity - Canis lupus familiaris (dog)
KEGG pathway cfa04650
Organism: Canis lupus familiaris (dog) (Eukaryotes > Animals > Mammals > Carnivora)
Derived from the reference map by orthology, which does not show that the pathway is active here.
Class: Organismal Systems > Immune system

Natural killer (NK) cells are lymphocytes of the innate immune system that are involved in early defenses against both allogeneic (nonself) cells and autologous cells undergoing various forms of stress, such as infection with viruses, bacteria, or parasites or malignant transformation. Although NK cells do not express classical antigen receptors of the immunoglobulin gene family, such as the antibodies produced by B cells or the T cell receptor expressed by T cells, they are equipped with various receptors whose engagement allows them to discriminate between target and nontarget cells. Activating receptors bind ligands on the target cell surface and trigger NK cell activation and target cell lysis. However Inhibitory receptors recognize MHC class I molecules (HLA) and inhibit killing by NK cells by overruling the actions of the activating receptors. This inhibitory signal is lost when the target cells do not express MHC class I and perhaps also in cells infected with virus, which might inhibit MHC class I exprssion or alter its conformation. The mechanism of NK cell killing is the same as that used by the cytotoxic T cells generated in an adaptive immune response; cytotoxic granules are released onto the surface of the bound target cell, and the effector proteins they contain penetrate the cell membrane and induce programmed cell death.

Interactions and regulation (reference wiring, genes placed by orthology)
Key: -> activation, -| inhibition, => induced expression, =| repressed expression, --- binding, -+- dissociation, ..> indirect effect, -/- lost interaction, ... state change.
the complex of KLRD1 + 100683403 [KLRC1]/486692 [KLRC1]/609192 [KLRC1] -> PTPN6; PTPN11/100683481 [PTPN11]
PTPN11/100683481 [PTPN11] -| VAV3/VAV1/VAV2; LCP2; LAT/LAT2 (dephosphorylation)
LCP2 -> GRB2
GRB2 -> SOS1/SOS2
SOS1/SOS2 -> HRAS/KRAS/NRAS
HRAS/KRAS/NRAS -> BRAF/RAF1/ARAF
BRAF/RAF1/ARAF -> MAP2K1/MAP2K2 (phosphorylation)
MAP2K1/MAP2K2 -> MAPK3/MAPK1 (phosphorylation)
MAPK3/MAPK1 ..> TNF; CSF2; IFNG
IFNG -> IFNGR1/IFNGR2; IFNAR1 group (IFNAR1, IFNAR2, IFNGR1, IFNGR2)
IFNGR1/IFNGR2 ..> FAS
IFNAR1 group ..> TNFSF10
TNFSF10 -> 100688321 [TNFRSF10A_B]
VAV3/VAV1/VAV2 -> RAC1/RAC2/RAC3
RAC1/RAC2/RAC3 -> PAK1
PAK1 -> MAP2K1/MAP2K2 (phosphorylation)
LAT/LAT2 -> GRB2
PTPN6 -| VAV3/VAV1/VAV2; LCP2; LAT/LAT2 (dephosphorylation)
ICAM1 -> the complex of ITGAL + ITGB2
ICAM1 -> the complex of ITGB2 + ITGAL
the complex of ITGB2 + ITGAL -> PTK2B; VAV3/VAV1/VAV2
PTK2B -> RAC1/RAC2/RAC3
LCK -> TYROBP (phosphorylation)
TYROBP -> ZAP70; SYK
TYROBP --- KLRD1; 609023 [NCR2]
SYK -> PIK3CB group (PIK3CB, PIK3CG, PIK3CA, PIK3CD, PIK3R1, PIK3R2, PIK3R5, 100856339 [PIK3R1_2_3]); SHC1 group (SHC1, SHC2, SHC3, SHC4)
SYK -> LCP2; LAT/LAT2; LAT (phosphorylation)
SHC1 group -> GRB2
PIK3CB group -> RAC1/RAC2/RAC3
LAT -> GRB2; PLCG1/PLCG2
ZAP70 -> PIK3CB group; SHC1 group
ZAP70 -> LCP2; LAT/LAT2; LAT (phosphorylation)
SH3BP2 --- VAV3/VAV1/VAV2; PLCG1/PLCG2
PLCG1/PLCG2 -> VAV3/VAV1/VAV2
uncharacterized LOC607427/111097183 [IGH] -> 478984 [FCGR3]
FYN -> TYROBP; FCER1G; CD247 (phosphorylation)
CD247 -> ZAP70; SYK
CD247 --- NCR1; 478984 [FCGR3]; NCR3
FCER1G -> ZAP70; SYK
FCER1G --- NCR1; 478984 [FCGR3]; NCR3
RAET1E -> KLRK1
100683099 [ULBP] -> KLRK1
CD48 -> CD244
CD244 -> SH2D1B; SH2D1A; LAT
SH2D1A -> FYN
FYN -> CD244 (phosphorylation)
HCST -> PLCG1/PLCG2; PIK3CB group; GRB2
HCST --- KLRK1
PPP3CA group (PPP3CA, PPP3CB, PPP3CC, PPP3R2, PPP3R1) -> NFATC2/NFATC1 (dephosphorylation)
NFATC2/NFATC1 ..> TNF; CSF2
IFNG group (IFNG, IFNA5, IFNA6, IFNA7, IFNA8, IFNB1, 100682977 [IFNA], 100683045 [IFNA], 100683567 [IFNA], 100685213 [IFNA], 100686162 [IFNA], 100688005 [IFNA], 100688084 [IFNA], 611406 [IFNA]) -> IFNAR1 group
FASLG -> FAS
GZMB -> CASP3; BID

Genes
PIK3CB (477085): phosphatidylinositol 4,5-bisphosphate 3-kinase catalytic subunit beta isoform [K00922; EC 2.7.1.153]
PIK3CG (483266): phosphatidylinositol 4,5-bisphosphate 3-kinase catalytic subunit gamma isoform isoform X2 [K00922; EC 2.7.1.153]
PIK3CA (488084): phosphatidylinositol 4,5-bisphosphate 3-kinase catalytic subunit alpha isoform [K00922; EC 2.7.1.153]
PIK3CD (489644): phosphatidylinositol 4,5-bisphosphate 3-kinase catalytic subunit delta isoform isoform X3 [K00922; EC 2.7.1.153]
PLCG1 (485874): 1-phosphatidylinositol 4,5-bisphosphate phosphodiesterase gamma-1 isoform X1 [K01116; EC 3.1.4.11]
GZMB (490630): granzyme B [K01353; EC 3.4.21.79]
CASP3 (403567): caspase-3 isoform X2 [K02187; EC 3.4.22.56]
100856339: phosphatidylinositol 3-kinase regulatory subunit gamma isoform X1 [K02649]
PIK3R1 (487235): phosphatidylinositol 3-kinase regulatory subunit alpha isoform X1 [K02649]
PIK3R2 (609956): phosphatidylinositol 3-kinase regulatory subunit beta [K02649]
PIK3R5 (612805): phosphoinositide 3-kinase regulatory subunit 5 isoform X1 [K02649]
PRKCG (484316): protein kinase C, gamma [K02677; EC 2.7.11.13]
PRKCB (489968): protein kinase C beta type isoform X1 [K02677, K19662; EC 2.7.11.13, 2.7.11.13]
PRKCA (490904): protein kinase C alpha type isoform X1 [K02677; EC 2.7.11.13]
HRAS (403735): GTPase HRas isoform 1 [K02833]
SOS1 (483042): son of sevenless homolog 1 (Drosophila) [K03099]
SOS2 (490682): son of sevenless homolog 2 isoform X1 [K03099]
TNF (403922): tumor necrosis factor [K03156]
PPP3CA (403486): serine/threonine-protein phosphatase 2B catalytic subunit alpha isoform [K04348; EC 3.1.3.16]
PPP3CB (479248): serine/threonine-protein phosphatase 2B catalytic subunit beta isoform isoform X1 [K04348; EC 3.1.3.16]
PPP3CC (609027): serine/threonine-protein phosphatase 2B catalytic subunit gamma isoform isoform X3 [K04348; EC 3.1.3.16]
GRB2 (483312): growth factor receptor-bound protein 2 [K04364]
BRAF (475526): serine/threonine-protein kinase B-raf isoform X1 [K04365; EC 2.7.11.1]
RAF1 (484648): RAF proto-oncogene serine/threonine-protein kinase isoform X1 [K04366; EC 2.7.11.1]
MAP2K1 (478347): dual specificity mitogen-activated protein kinase kinase 1 [K04368; EC 2.7.12.2]
MAP2K2 (611939): dual specificity mitogen-activated protein kinase kinase 2 [K04369; EC 2.7.12.2]
MAPK3 (100855877): mitogen-activated protein kinase 3 [K04371; EC 2.7.11.24]
MAPK1 (477575): mitogen-activated protein kinase 1 [K04371; EC 2.7.11.24]
MAPK3 (479790): mitogen-activated protein kinase 3 [K04371; EC 2.7.11.24]
FASLG (442968): tumor necrosis factor ligand superfamily member 6 [K04389]
FAS (486469): tumor necrosis factor receptor superfamily member 6 isoform X2 [K04390]
RAC1 (403955): ras-related C3 botulinum toxin substrate 1 precursor [K04392]
PAK1 (607885): serine/threonine-protein kinase PAK 1 [K04409; EC 2.7.11.1]
NFATC1 (483925): nuclear factor of activated T-cells, cytoplasmic 1 isoform X3 [K04446]
IFNG (403801): interferon gamma precursor [K04687]
TNFSF10 (100174780): tumor necrosis factor ligand superfamily member 10 [K04721]
100688321: tumor necrosis factor receptor superfamily member 10A-like isoform X1 [K04722]
BID (100683675): BH3-interacting domain death agonist isoform X1 [K04726]
IFNAR1 (609830): interferon alpha/beta receptor 1 isoform X1 [K05130]
IFNAR2 (100856468): interferon alpha/beta receptor 2 isoform X1 [K05131]
IFNAR2 (487737): interferon (alpha, beta and omega) receptor 2 [K05131]
IFNGR1 (100856077): interferon gamma receptor 1 [K05132]
IFNGR2 (487739): interferon gamma receptor 2 isoform X3 [K05133]
100682977: interferon alpha-1/2 isoform X5 [K05414]
100683045: LOW QUALITY PROTEIN: interferon alpha-1/2 isoform X5 [K05414]
100683567: interferon alpha-1/2-like isoform X1 [K05414]
100685213: interferon alpha-1/2 [K05414]
100686162: interferon alpha-2-like [K05414]
100688005: interferon alpha-1/2 [K05414]
100688084: interferon alpha-1/2 isoform X1 [K05414]
IFNA5 (442934): interferon alpha-3 precursor [K05414]
IFNA6 (444848): interferon, alpha 6 [K05414]
IFNA7 (474181): interferon alpha-1/2 precursor [K05414]
IFNA8 (474182): interferon, alpha 8 [K05414]
611406: interferon alpha-1/2-like isoform X1 [K05414]
IFNB1 (481558): interferon beta precursor [K05415]
CSF2 (403923): granulocyte-macrophage colony-stimulating factor precursor [K05427]
PTPN6 (486717): tyrosine-protein phosphatase non-receptor type 6 [K05697; EC 3.1.3.48]
FYN (475032): tyrosine-protein kinase Fyn isoform X2 [K05703; EC 2.7.10.2]
ITGAL (489905): integrin alpha-L isoform X2 [K05718]
VAV3 (479921): guanine nucleotide exchange factor VAV3 isoform X1 [K05730]
VAV1 (485016): proto-oncogene vav isoform X2 [K05730]
VAV2 (608060): guanine nucleotide exchange factor VAV2 isoform X1 [K05730]
SYK (484196): tyrosine-protein kinase SYK isoform X1 [K05855; EC 2.7.10.2]
LCK (478151): tyrosine-protein kinase Lck [K05856; EC 2.7.10.2]
PLCG2 (489692): 1-phosphatidylinositol 4,5-bisphosphate phosphodiesterase gamma-2 [K05859; EC 3.1.4.11]
PTK2B (486102): protein-tyrosine kinase 2-beta isoform X1 [K05871; EC 2.7.10.2]
PPP3R2 (610453): calcineurin subunit B type 2 isoform X5 [K06268]
PPP3R1 (612559): calcineurin subunit B type 1 isoform X2 [K06268]
SHC1 (490439): SHC-transforming protein 1 [K06279]
CD247 (611571): T-cell surface glycoprotein CD3 zeta chain isoform X1 [K06453]
478984: low affinity immunoglobulin gamma Fc region receptor III isoform X4 [K06463]
ITGB2 (403770): integrin beta-2 isoform X1 [K06464]
CD48 (488642): LOW QUALITY PROTEIN: CD48 antigen isoform X2 [K06479]
ICAM1 (403975): intercellular adhesion molecule 1 precursor [K06490]
KLRD1 (611360): natural killer cells antigen CD94 [K06516]
100683403: killer cell lectin-like receptor subfamily G member 2 isoform X4 [K06541]
486692: NKG2-A/NKG2-B type II integral membrane protein-like [K06541]
609192: NKG2-C type II integral membrane protein-like [K06541]
CD244 (488644): natural killer cell receptor 2B4 [K06582]
KLRK1 (611355): NKG2-D type II integral membrane protein isoform X1 [K06728]
NCR1 (611390): natural cytotoxicity triggering receptor 1 precursor [K06741]
609023: natural cytotoxicity triggering receptor 2 isoform X4 [K06742]
NCR3 (607220): natural cytotoxicity triggering receptor 3 isoform X1 [K06743]
111097183: LOW QUALITY PROTEIN: immunoglobulin gamma-1 heavy chain-like isoform X1 [K06856]
uncharacterized LOC607427 (607427): K06856 immunoglobulin heavy chain [K06856]
100683481: tyrosine-protein phosphatase non-receptor type 11-like isoform X1 [K07293; EC 3.1.3.48]
PTPN11 (477488): tyrosine-protein phosphatase non-receptor type 11 isoform X1 [K07293; EC 3.1.3.48]
ZAP70 (100271860): tyrosine-protein kinase ZAP-70 [K07360; EC 2.7.10.2]
LCP2 (489126): lymphocyte cytosolic protein 2 [K07361]
LAT (607947): linker for activation of T-cells family member 1 isoform X1 [K07362]
PRF1 (489030): perforin-1 precursor [K07818]
KRAS (403871): GTPase KRas isoform X1 [K07827]
NRAS (403872): GTPase NRas [K07828]
RAC2 (481271): ras-related C3 botulinum toxin substrate 2 [K07860]
RAC3 (106559217): ras-related C3 botulinum toxin substrate 3 isoform X1 [K07861]
FCER1G (403798): high affinity immunoglobulin epsilon receptor subunit gamma precursor [K07983]
SH3BP2 (488797): SH3 domain-binding protein 2 isoform X1 [K07984]
100683099: UL16 binding protein [K07986]
RAET1E (100688894): retinoic acid early transcript 1 [K07987]
HCST (612627): hematopoietic cell signal transducer [K07988]
SH2D1B (609474): SH2 domain-containing protein 1B [K07989]
SH2D1A (612899): SH2 domain containing 1A [K07990]
TYROBP (476477): TYRO protein tyrosine kinase binding protein [K07992]
ARAF (491857): serine/threonine-protein kinase A-Raf [K08845; EC 2.7.11.1]
NFATC2 (485930): nuclear factor of activated T-cells, cytoplasmic 2 isoform X1 [K17332]
SHC2 (611955): SHC-transforming protein 2 isoform X2 [K17447]
SHC3 (476352): SHC-transforming protein 3 [K17448]
SHC4 (487546): SHC-transforming protein 4 isoform X2 [K17449]
PRKCG (100855828): protein kinase C gamma type [K19663; EC 2.7.11.13]
LAT2 (102156541): linker for activation of T-cells family member 2 [K26356]
